Organism: Rhizobium pisi. Proteins placed by automatic annotation (unreviewed entries).

Sub-pathway: UDP from UMP (UMPK route)
Step 1 of 1: UMP kinase (EC 2.7.4.22). Genes: pyrH (FHS26_001736, A0A3R9BQX6)
  UMP + ATP = UDP + ADP [RHEA:24400]

Sub-pathway: CTP from UDP
Step 2 of 2: CTP synthase (glutamine hydrolyzing) (EC 6.3.4.2). Genes: pyrG (FHS26_002760, A0A427MZM0)
  UTP + L-glutamine + ATP + H2O = CTP + L-glutamate + ADP + phosphate + 2 H(+) [RHEA:26426]
  UTP + NH4(+) + ATP = CTP + ADP + phosphate + 2 H(+) [RHEA:16597]
  L-glutamine + H2O = L-glutamate + NH4(+) [RHEA:15889]

Pathway: CTP biosynthesis via de novo pathway (pyrimidine metabolism) in Rhizobium pisi.
